MapMan bin: Phytohormone action > jasmonic acid > biosynthesis > oxophytodienoate export protein (JASSY)
Species: Sequoiadendron giganteum
Database: MapMan bin assignment (PLAZA 5.0)
Identifier: 11.7.1.5
Parent bin: Phytohormone action > jasmonic acid > biosynthesis

Genes assigned to this bin (1):
- SEGI_38479
